One subsystem of EMBL GEMs Xenorhabdus hominickii ANU1, a genome-scale metabolic model of Xenorhabdus hominickii ANU1: 8 reactions and 9 genes.
The model file names no subsystems; reactions are grouped by the subsystem or pathway that their identifiers have in BiGG, VMH, KEGG or MetaCyc, so a group may be only a fragment of its pathway.

- Isocitrate → Glyoxylate + Succinate in the cytosol. Isocitrate lyase (EC 4.1.3.1), encoded by WP_069317994.1.
- Acetyl-CoA + Glyoxylate + H2O → Coenzyme A + H+ + L-Malate in the cytosol. Malate synthase (EC 2.3.3.9), encoded by WP_069318564.1.
- L-Malate + Nicotinamide adenine dinucleotide → CO2 + Nicotinamide adenine dinucleotide - reduced + Pyruvate in the cytosol. Malic enzyme (NAD) (EC 1.1.1.39), encoded by WP_069316443.1.
- L-Malate + Nicotinamide adenine dinucleotide phosphate → CO2 + Nicotinamide adenine dinucleotide phosphate - reduced + Pyruvate in the cytosol. Malic enzyme (NADP) (EC 1.1.1.40), encoded by WP_069315473.1.
- H2O + Diphosphate → H+ + 2 Phosphate in the cytosol. Inorganic diphosphatase (EC 3.6.1.1), encoded by WP_069315377.1 or WP_069317219.1 or WP_069318125.1.
- H2O + Inorganic triphosphate → H+ + Phosphate + Diphosphate in the cytosol. Inorganic triphosphatase (EC 3.6.1.25), encoded by WP_069315377.1 or WP_069318125.1.
- CO2 + H2O + Phosphoenolpyruvate → H+ + Oxaloacetate + Phosphate in the cytosol. Phosphoenolpyruvate carboxylase (EC 4.1.1.31), encoded by WP_071933925.1.
- ATP + Oxaloacetate → ADP + CO2 + Phosphoenolpyruvate in the cytosol. Phosphoenolpyruvate carboxykinase (EC 4.1.1.49), encoded by WP_069317504.1.

Genes: WP_069317994.1, WP_069318564.1, WP_069316443.1, WP_069315473.1, WP_069315377.1, WP_069317219.1, WP_069318125.1, WP_071933925.1, WP_069317504.1

Subsystem: Anaplerotic Reactions